A KEGG organism pathway
Organism: Aquabacter sp. L1I39 (Prokaryotes > Bacteria > Alphaproteobacteria > Aquabacter)
Derived from the reference map by orthology, which does not show that the pathway is active here.

Reaction sequence 1
1) Benzoate => (1R,6S)-1,6-Dihydroxycyclohexa-2,4-diene-1-carboxylate. Benzoate + NADH + H+ + Oxygen <=> (1R,6S)-1,6-Dihydroxycyclohexa-2,4-diene-1-carboxylate + NAD+ (R05621, EC 1.14.12.10). Catalysed by benzoate/toluate 1,2-dioxygenase subunit alpha: J5J86_05670; benzoate/toluate 1,2-dioxygenase subunit beta: benB (J5J86_05665); benzoate/toluate 1,2-dioxygenase reductase component: J5J86_05660.
2) (1R,6S)-1,6-Dihydroxycyclohexa-2,4-diene-1-carboxylate => Catechol. (1R,6S)-1,6-Dihydroxycyclohexa-2,4-diene-1-carboxylate + NAD+ <=> Catechol + NADH + CO2 + H+ (R00813, EC 1.3.1.25). Catalysed by dihydroxycyclohexadiene carboxylate dehydrogenase: J5J86_05655.
3) New starting compound: Toluate => cis-1,2-Dihydroxy-4-methylcyclohexa-3,5-diene-1-carboxylate. Toluate + Oxygen + NADH + H+ <=> cis-1,2-Dihydroxy-4-methylcyclohexa-3,5-diene-1-carboxylate + NAD+ (R05290, EC 1.14.12.-). Catalysed by benzoate/toluate 1,2-dioxygenase subunit alpha: J5J86_05670; benzoate/toluate 1,2-dioxygenase subunit beta: benB; benzoate/toluate 1,2-dioxygenase reductase component: J5J86_05660.
4) cis-1,2-Dihydroxy-4-methylcyclohexa-3,5-diene-1-carboxylate => 4-Methylcatechol. cis-1,2-Dihydroxy-4-methylcyclohexa-3,5-diene-1-carboxylate + NAD+ <=> 4-Methylcatechol + CO2 + NADH + H+ (R05292, EC 1.3.1.67). Catalysed by dihydroxycyclohexadiene carboxylate dehydrogenase: J5J86_05655.
5) New starting compound: o-Toluate => 1,2-Dihydroxy-6-methylcyclohexa-3,5-dienecarboxylate. o-Toluate + Oxygen + NADH + H+ <=> 1,2-Dihydroxy-6-methylcyclohexa-3,5-dienecarboxylate + NAD+ (R05428, EC 1.14.12.-). Catalysed by benzoate/toluate 1,2-dioxygenase subunit alpha: J5J86_05670; benzoate/toluate 1,2-dioxygenase subunit beta: benB; benzoate/toluate 1,2-dioxygenase reductase component: J5J86_05660.
6) 1,2-Dihydroxy-6-methylcyclohexa-3,5-dienecarboxylate => 2,3-Dihydroxytoluene. 1,2-Dihydroxy-6-methylcyclohexa-3,5-dienecarboxylate + NAD+ <=> 2,3-Dihydroxytoluene + NADH + CO2 + H+ (R05314, EC 1.3.1.68). Catalysed by dihydroxycyclohexadiene carboxylate dehydrogenase: J5J86_05655.
7) New starting compound: m-Methylbenzoate => 1,6-Dihydroxy-5-methylcyclohexa-2,4-dienecarboxylate. m-Methylbenzoate + NADH + Oxygen + H+ <=> 1,6-Dihydroxy-5-methylcyclohexa-2,4-dienecarboxylate + NAD+ (R05665, EC 1.14.12.-). Catalysed by benzoate/toluate 1,2-dioxygenase subunit alpha: J5J86_05670; benzoate/toluate 1,2-dioxygenase subunit beta: benB; benzoate/toluate 1,2-dioxygenase reductase component: J5J86_05660.
8) 1,6-Dihydroxy-5-methylcyclohexa-2,4-dienecarboxylate => 2,3-Dihydroxytoluene. 1,6-Dihydroxy-5-methylcyclohexa-2,4-dienecarboxylate + NAD+ <=> 2,3-Dihydroxytoluene + CO2 + NADH + H+ (R05309, EC 1.3.1.-). Catalysed by dihydroxycyclohexadiene carboxylate dehydrogenase: J5J86_05655.

Further reactions
  4-Methylcatechol => 2-Hydroxy-5-methyl-cis,cis-muconic semialdehyde. 4-Methylcatechol + Oxygen <=> 2-Hydroxy-5-methyl-cis,cis-muconic semialdehyde (R05295, EC 1.13.11.2). Catalysed by catechol 2,3-dioxygenase: J5J86_17220.
  2-Hydroxy-5-methyl-cis,cis-muconate <=> 2-Oxo-5-methyl-cis-muconate (R05389, EC 5.3.2.6). Catalysed by 4-oxalocrotonate tautomerase: J5J86_01305, J5J86_06245.
  Toluate => cis-1,2-Dihydroxy-4-methylcyclohexa-3,5-diene-1-carboxylate. Toluate + Oxygen + NADPH + H+ <=> cis-1,2-Dihydroxy-4-methylcyclohexa-3,5-diene-1-carboxylate + NADP+ (R05291, EC 1.14.12.-). Catalysed by benzoate/toluate 1,2-dioxygenase subunit alpha: J5J86_05670; benzoate/toluate 1,2-dioxygenase subunit beta: benB; benzoate/toluate 1,2-dioxygenase reductase component: J5J86_05660.
  cis-1,2-Dihydroxy-4-methylcyclohexa-3,5-diene-1-carboxylate => 4-Methylcatechol. cis-1,2-Dihydroxy-4-methylcyclohexa-3,5-diene-1-carboxylate + NADP+ <=> 4-Methylcatechol + CO2 + NADPH + H+ (R05293, EC 1.3.1.67). Catalysed by dihydroxycyclohexadiene carboxylate dehydrogenase: J5J86_05655.
  2,3-Dihydroxytoluene => 2-Hydroxy-6-keto-2,4-heptadienoate. 2,3-Dihydroxytoluene + Oxygen <=> 2-Hydroxy-6-keto-2,4-heptadienoate (R04089, EC 1.13.11.2). Catalysed by catechol 2,3-dioxygenase: J5J86_17220.

This pathway is Xylene degradation - Aquabacter sp. L1I39.
KEGG pathway aqi00622
Class: Metabolism > Xenobiotics biodegradation and metabolism

Modules complete in this genome
  Benzoate degradation, benzoate => catechol / methylbenzoate => methylcatechol (M00551)
